# Photosynthesis > photophosphorylation > cytochrome b6/f complex > assembly > CCS cytochrome f/c6 maturation system (system II) > assembly factor (CcsA)

Organism: Arabidopsis thaliana
Source: MapMan bin assignment (MapMan store resource 532)

Genes assigned to this bin (1):
- ccsA (cytochrome c biogenesis protein)

Identifier: 1.1.2.9.2.1
Parent bin: Photosynthesis > photophosphorylation > cytochrome b6/f complex > assembly > CCS cytochrome f/c6 maturation system (system II)
